CTP biosynthesis via salvage pathway in Hoylesella pleuritidis F0068

Class: Pyrimidine metabolism. Proteins placed by automatic annotation (unreviewed entries).

Sub-pathway: CTP from cytidine
Step 1 of 3: uridine/cytidine kinase (EC 2.7.1.48). Genes: udk (HMPREF1218_1759, U2L515)
  uridine + ATP = UMP + ADP + H(+) [RHEA:16825]
  cytidine + ATP = CMP + ADP + H(+) [RHEA:24674]
